Riboflavin biosynthesis in Pseudohaliea rubra DSM 19751

Class: Cofactor biosynthesis. Proteins placed by automatic annotation (unreviewed entries).

Sub-pathway: 2-hydroxy-3-oxobutyl phosphate from D-ribulose 5-phosphate
Step 1 of 1: 3,4-dihydroxy-2-butanone-4-phosphate synthase (EC 4.1.99.12). Genes: HRUBRA_00670 (A0A095VTD7), ribB (HRUBRA_00331, A0A095X2P8)
  D-ribulose 5-phosphate = (2S)-2-hydroxy-3-oxobutyl phosphate + formate + H(+) [RHEA:18457]

Sub-pathway: 5-amino-6-(D-ribitylamino)uracil from GTP
Step 1 of 4: GTP cyclohydrolase II (EC 3.5.4.25). Genes: ribA (HRUBRA_02611, A0A095VN69)
  GTP + 4 H2O = 2,5-diamino-6-hydroxy-4-(5-phosphoribosylamino)-pyrimidine + formate + 2 phosphate + 3 H(+) [RHEA:23704]

Sub-pathway: riboflavin from 2-hydroxy-3-oxobutyl phosphate and 5-amino-6-(D-ribitylamino)uracil
Step 1 of 2: 6,7-dimethyl-8-ribityllumazine synthase (EC 2.5.1.78). Genes: ribH (HRUBRA_00671, A0A095VUI1)
  (2S)-2-hydroxy-3-oxobutyl phosphate + 5-amino-6-(D-ribitylamino)uracil = 6,7-dimethyl-8-(1-D-ribityl)lumazine + phosphate + 2 H2O + H(+) [RHEA:26152]
